MapMan bin: Coenzyme metabolism > iron-sulfur cluster assembly machinery > mitochondrial ISC system > transfer phase > assembly factor (IBA57)
Species: Prasinoderma coloniale
Database: MapMan bin assignment (PLAZA 5.0)
Identifier: 7.11.2.2.4
Parent bin: Coenzyme metabolism > iron-sulfur cluster assembly machinery > mitochondrial ISC system > transfer phase

Genes assigned to this bin (2):
- PRCOL_00001266
- PRCOL_00002067
